A KEGG organism pathway
Organism: Dickeya poaceiphila (Prokaryotes > Bacteria > Enterobacteria > Dickeya)
Projected from a reference pathway through KEGG orthologs, so not all of it need apply to this organism.

Reaction sequence 1 (genes listed for only part of it):
1) L-Methionine => S-Adenosyl-L-methionine. Orthophosphate + Diphosphate + S-Adenosyl-L-methionine <=> ATP + L-Methionine + H2O (R00177, EC 2.5.1.6). Catalysed by S-adenosylmethionine synthetase: metK (Dpoa569_000504).
2) S-Adenosyl-L-methionine => S-Adenosylmethioninamine. S-Adenosyl-L-methionine + H+ <=> S-Adenosylmethioninamine + CO2 (R00178, EC 4.1.1.50). Catalysed by S-adenosylmethionine decarboxylase: speD (Dpoa569_000826).
3) S-Adenosylmethioninamine => 5'-Methylthioadenosine. S-Adenosylmethioninamine + Putrescine <=> 5'-Methylthioadenosine + Spermidine (R01920, EC 2.5.1.16). Catalysed by spermidine synthase: speE (Dpoa569_000827).
4) 5'-Methylthioadenosine => 5-Methylthio-D-ribose. 5'-Methylthioadenosine + H2O <=> Adenine + 5-Methylthio-D-ribose (R01401, EC 3.2.2.9). Catalysed by adenosylhomocysteine nucleosidase: mtnN (Dpoa569_000852).
5) 5-Methylthio-D-ribose => S-Methyl-5-thio-D-ribose 1-phosphate. ATP + 5-Methylthio-D-ribose <=> ADP + S-Methyl-5-thio-D-ribose 1-phosphate (R04143, EC 2.7.1.100). Catalysed by 5-methylthioribose kinase: Dpoa569_003000.
- Alternative to steps 4-5: 5'-Methylthioadenosine => S-Methyl-5-thio-D-ribose 1-phosphate. 5'-Methylthioadenosine + Orthophosphate <=> Adenine + S-Methyl-5-thio-D-ribose 1-phosphate (R01402, EC 2.4.2.28). Catalysed by 5'-methylthioadenosine phosphorylase: Dpoa569_002954; purine-nucleoside/S-methyl-5'-thioadenosine phosphorylase / adenosine deaminase: pgeF (Dpoa569_003048).
6) S-Methyl-5-thio-D-ribose 1-phosphate <=> S-Methyl-5-thio-D-ribulose 1-phosphate (R04420, EC 5.3.1.23). Catalysed by methylthioribose-1-phosphate isomerase: mtnA (Dpoa569_003002).
7) S-Methyl-5-thio-D-ribulose 1-phosphate => 2,3-Diketo-5-methylthiopentyl-1-phosphate. S-Methyl-5-thio-D-ribulose 1-phosphate <=> 2,3-Diketo-5-methylthiopentyl-1-phosphate + H2O (R07392, EC 4.2.1.109). Catalysed by methylthioribulose-1-phosphate dehydratase: Dpoa569_003005.
8) 2,3-Diketo-5-methylthiopentyl-1-phosphate => 2-Hydroxy-3-keto-5-methylthiopentenyl-1-phosphate. Reaction R07393. No gene is listed for this step.
9) 2-Hydroxy-3-keto-5-methylthiopentenyl-1-phosphate => 1,2-Dihydroxy-5-(methylthio)pent-1-en-3-one. Reaction R07394. No gene is listed for this step.
- Alternative to steps 8-9: 2,3-Diketo-5-methylthiopentyl-1-phosphate => 1,2-Dihydroxy-5-(methylthio)pent-1-en-3-one. 2,3-Diketo-5-methylthiopentyl-1-phosphate + H2O <=> 1,2-Dihydroxy-5-(methylthio)pent-1-en-3-one + Orthophosphate (R07395, EC 3.1.3.77). Catalysed by enolase-phosphatase E1: mtnC (Dpoa569_003004).
10) 1,2-Dihydroxy-5-(methylthio)pent-1-en-3-one => 4-Methylthio-2-oxobutanoic acid. 1,2-Dihydroxy-5-(methylthio)pent-1-en-3-one + Oxygen <=> 4-Methylthio-2-oxobutanoic acid + Formate (R07364, EC 1.13.11.54). Catalysed by 1,2-dihydroxy-3-keto-5-methylthiopentene dioxygenase: Dpoa569_003003.
11) 4-Methylthio-2-oxobutanoic acid => L-Methionine. 4-Methylthio-2-oxobutanoic acid + L-Glutamate <=> L-Methionine + 2-Oxoglutarate (R07396, EC 2.6.1.57). Catalysed by aromatic-amino-acid transaminase: Dpoa569_000670.

Reaction sequence 2 (genes listed for only part of it):
1) L-Aspartate => 4-Phospho-L-aspartate. ATP + L-Aspartate <=> ADP + 4-Phospho-L-aspartate (R00480, EC 2.7.2.4). Catalysed by aspartate kinase: lysC (Dpoa569_000451); bifunctional aspartokinase / homoserine dehydrogenase 1: thrA (Dpoa569_000531); bifunctional aspartokinase / homoserine dehydrogenase 2: Dpoa569_000173.
2) 4-Phospho-L-aspartate => L-Aspartate 4-semialdehyde. L-Aspartate 4-semialdehyde + Orthophosphate + NADP+ <=> 4-Phospho-L-aspartate + NADPH + H+ (R02291, EC 1.2.1.11). Catalysed by aspartate-semialdehyde dehydrogenase: asd (Dpoa569_000311).
3) L-Aspartate 4-semialdehyde <=> L-Homoserine. L-Homoserine + NAD+ <=> L-Aspartate 4-semialdehyde + NADH + H+ (R01773, EC 1.1.1.3). Catalysed by bifunctional aspartokinase / homoserine dehydrogenase 1: thrA; bifunctional aspartokinase / homoserine dehydrogenase 2: Dpoa569_000173. Alternatively: L-Homoserine + NADP+ <=> L-Aspartate 4-semialdehyde + NADPH + H+ (R01775, EC 1.1.1.3). Catalysed by bifunctional aspartokinase / homoserine dehydrogenase 1: thrA; bifunctional aspartokinase / homoserine dehydrogenase 2: Dpoa569_000173.
4) L-Homoserine <=> O-Succinyl-L-homoserine. Succinyl-CoA + L-Homoserine <=> CoA + O-Succinyl-L-homoserine (R01777, EC 2.3.1.46). Catalysed by homoserine O-acetyltransferase/O-succinyltransferase: Dpoa569_003564; homoserine O-succinyltransferase/O-acetyltransferase: metA (Dpoa569_000444).
5) O-Succinyl-L-homoserine => L-Cystathionine. O-Succinyl-L-homoserine + L-Cysteine <=> L-Cystathionine + Succinate (R03260, EC 2.5.1.48). Catalysed by cystathionine gamma-synthase: metB (Dpoa569_000172).
6) From the product of step 3: L-Homoserine => O-Phospho-L-homoserine. ATP + L-Homoserine <=> ADP + O-Phospho-L-homoserine (R01771, EC 2.7.1.39). Catalysed by homoserine kinase: thrB (Dpoa569_0000555), thrB (Dpoa569_000532).
7) O-Phospho-L-homoserine => L-Cystathionine. Reaction R13363. No gene is listed for this step.
8) L-Cystathionine => L-Homocysteine. L-Cystathionine + H2O <=> L-Homocysteine + Ammonia + Pyruvate (R01286, EC 4.4.1.13). Catalysed by cysteine-S-conjugate beta-lyase: Dpoa569_002377, metC (Dpoa569_003614).
9) L-Homocysteine => L-Methionine. 5-Methyltetrahydrofolate + L-Homocysteine <=> Tetrahydrofolate + L-Methionine (R00946, EC 2.1.1.13). Catalysed by 5-methyltetrahydrofolate--homocysteine methyltransferase: metH (Dpoa569_000449). Alternatively: 5-Methyltetrahydropteroyltri-L-glutamate + L-Homocysteine <=> Tetrahydropteroyltri-L-glutamate + L-Methionine (R04405, EC 2.1.1.14). Catalysed by 5-methyltetrahydropteroyltriglutamate--homocysteine methyltransferase: Dpoa569_002747, metE (Dpoa569_003746).

Reaction sequence 3:
1) L-Serine <=> O-Acetyl-L-serine. L-Serine + Acetyl-CoA <=> O-Acetyl-L-serine + CoA (R00586, EC 2.3.1.30). Catalysed by serine O-acetyltransferase: cysE (Dpoa569_003749).
2) O-Acetyl-L-serine + Hydrogen sulfide => L-Cysteine. O-Acetyl-L-serine + Hydrogen sulfide <=> L-Cysteine + Acetate (R00897, EC 2.5.1.47). Catalysed by cysteine synthase: Dpoa569_002693, cysK (Dpoa569_003145).

Reaction sequence 4 (genes listed for only part of it):
1) L-Methionine => S-Adenosyl-L-methionine. Reaction R00177 (metK), as in step 1 of reaction sequence 1.
2) S-Adenosyl-L-methionine => S-Adenosyl-L-homocysteine. Reaction R10404. No gene is listed for this step.
3) S-Adenosyl-L-homocysteine => S-Ribosyl-L-homocysteine. S-Adenosyl-L-homocysteine + H2O <=> S-Ribosyl-L-homocysteine + Adenine (R00194, EC 3.2.2.9). Catalysed by adenosylhomocysteine nucleosidase: mtnN.
4) S-Ribosyl-L-homocysteine => L-Homocysteine. S-Ribosyl-L-homocysteine <=> (S)-4,5-Dihydroxypentane-2,3-dione + L-Homocysteine (R01291, EC 4.4.1.21). Catalysed by S-ribosylhomocysteine lyase: luxS (Dpoa569_003064).
5) L-Homocysteine => L-Cystathionine. Reaction R10305. No gene is listed for this step.
6) L-Cystathionine <=> L-Cysteine. Reaction R01001. No gene is listed for this step.

Further reactions:
- S-Adenosyl-L-methionine => S-Adenosyl-L-homocysteine. S-Adenosyl-L-methionine + DNA cytosine <=> S-Adenosyl-L-homocysteine + 5-Methylcytosine in DNA (R04858, EC 2.1.1.37). Catalysed by DNA (cytosine-5)-methyltransferase 1: Dpoa569_003492.
- Methanethiol => L-Methionine. O-Acetyl-L-homoserine + Methanethiol <=> L-Methionine + Acetate (R00651, EC 2.5.1.49). Catalysed by O-acetylhomoserine (thiol)-lyase: Dpoa569_000869.
- 5'-Methylthioadenosine => 5'-S-Methyl-5'-thioinosine. 5'-Methylthioadenosine + H2O <=> 5'-S-Methyl-5'-thioinosine + Ammonia (R09660, EC 3.5.4.31). Catalysed by 5-methylthioadenosine/S-adenosylhomocysteine deaminase: Dpoa569_001195.
- S-Adenosyl-L-methionine => N-Acyl-L-homoserine lactone + 5'-Methylthioadenosine. Acyl-[acyl-carrier protein] + S-Adenosyl-L-methionine <=> Acyl-carrier protein + 5'-Methylthioadenosine + N-Acyl-L-homoserine lactone (R08940, EC 2.3.1.184). Catalysed by acyl homoserine lactone synthase: Dpoa569_003808.
- 1,2-Dihydroxy-5-(methylthio)pent-1-en-3-one => 3-(Methylthio)propanoate. 1,2-Dihydroxy-5-(methylthio)pent-1-en-3-one + Oxygen <=> 3-(Methylthio)propanoate + Formate + CO (R07363, EC 1.13.11.53). Catalysed by 1,2-dihydroxy-3-keto-5-methylthiopentene dioxygenase: Dpoa569_003003.
- S-Inosyl-L-homocysteine => S-Adenosyl-L-homocysteine. S-Adenosyl-L-homocysteine + H2O <=> S-Inosyl-L-homocysteine + Ammonia (R00193, EC 3.5.4.28). Catalysed by 5-methylthioadenosine/S-adenosylhomocysteine deaminase: Dpoa569_001195.
- L-Homoserine => O-Acetyl-L-homoserine. Acetyl-CoA + L-Homoserine <=> CoA + O-Acetyl-L-homoserine (R01776, EC 2.3.1.31). Catalysed by homoserine O-acetyltransferase/O-succinyltransferase: Dpoa569_003564; homoserine O-succinyltransferase/O-acetyltransferase: metA.
- O-Acetyl-L-homoserine => L-Homocysteine. O-Acetyl-L-homoserine + Hydrogen sulfide <=> L-Homocysteine + Acetate (R01287, EC 2.5.1.49). Catalysed by O-acetylhomoserine (thiol)-lyase: Dpoa569_000869.
- O-Acetyl-L-homoserine => L-Homocysteine. O-Acetyl-L-homoserine + Thiosulfate + Thioredoxin + H+ <=> L-Homocysteine + Sulfite + Thioredoxin disulfide + Acetate (R02026). Catalysed by cystathionine gamma-synthase: metB; O-acetylhomoserine (thiol)-lyase: Dpoa569_000869.
- O-Acetyl-L-homoserine => L-Cystathionine. O-Acetyl-L-homoserine + L-Cysteine <=> L-Cystathionine + Acetate (R03217, EC 2.5.1.48). Catalysed by cystathionine gamma-synthase: metB.
- O-Succinyl-L-homoserine => 2-Oxobutanoate. O-Succinyl-L-homoserine + H2O <=> 2-Oxobutanoate + Succinate + Ammonia (R00999, EC 2.5.1.48). Catalysed by cystathionine gamma-synthase: metB.
- 2-Oxobutanoate <=> (S)-2-Aminobutanoate. (S)-2-Aminobutanoate + 2-Oxoglutarate <=> 2-Oxobutanoate + L-Glutamate (R10991, EC 2.6.1.42). Catalysed by branched-chain amino acid aminotransferase: ilvE (Dpoa569_000238).
- (S)-2-Aminobutanoate => gamma-L-Glutamyl-L-2-aminobutyrate. ATP + L-Glutamate + (S)-2-Aminobutanoate <=> ADP + Orthophosphate + gamma-L-Glutamyl-L-2-aminobutyrate (R10993, EC 6.3.2.2). Catalysed by glutamate---cysteine ligase: Dpoa569_003065.
- gamma-L-Glutamyl-L-2-aminobutyrate => Ophthalmate. ATP + gamma-L-Glutamyl-L-2-aminobutyrate + Glycine <=> ADP + Orthophosphate + Ophthalmate (R10994, EC 6.3.2.3). Catalysed by glutathione synthase: gshB (Dpoa569_000500), Dpoa569_001720.
- O-Succinyl-L-homoserine => L-Homocysteine. O-Succinyl-L-homoserine + Hydrogen sulfide <=> L-Homocysteine + Succinate (R01288, EC 2.5.1.48). Catalysed by cystathionine gamma-synthase: metB.
- L-Cysteine <=> Pyruvate. L-Cysteine + H2O <=> Hydrogen sulfide + Pyruvate + Ammonia (R00782, EC 4.4.1.13). Catalysed by cysteine-S-conjugate beta-lyase: Dpoa569_002377, metC.
- 3-Sulfino-L-alanine => 3-Sulfinylpyruvate. 3-Sulfino-L-alanine + 2-Oxoglutarate <=> 3-Sulfinylpyruvate + L-Glutamate (R02619, EC 2.6.1.1). Catalysed by aspartate aminotransferase: Dpoa569_001538.
- Mercaptopyruvate => Pyruvate. Mercaptopyruvate + Thioredoxin <=> Hydrogen sulfide + Pyruvate + Thioredoxin disulfide (R03105, EC 2.8.1.2). Catalysed by thiosulfate/3-mercaptopyruvate sulfurtransferase: sseA (Dpoa569_000926).
- L-Cysteine <=> Mercaptopyruvate. L-Cysteine + 2-Oxoglutarate <=> Mercaptopyruvate + Glutamate (R00896, EC 2.6.1.1). Catalysed by aspartate aminotransferase: Dpoa569_001538.
- L-Cysteate <=> 3-Sulfopyruvate. L-Cysteate + 2-Oxoglutarate <=> 3-Sulfopyruvate + L-Glutamate (R02433, EC 2.6.1.1). Catalysed by aspartate aminotransferase: Dpoa569_001538.
- L-Cysteate => HSO3- + Pyruvate. L-Cysteate + H2O <=> Pyruvate + HSO3- + Ammonia (R07634, EC 4.4.1.25). Catalysed by L-cysteate sulfo-lyase: Dpoa569_002382.
- L-Cystine => Thiocysteine. L-Cystine + H2O <=> Pyruvate + Ammonia + Thiocysteine (R02408, EC 4.4.1.13). Catalysed by cysteine-S-conjugate beta-lyase: Dpoa569_002377, metC.
- L-Serine => Dehydroalanine. L-Serine <=> Dehydroalanine + H2O (R00590, EC 4.3.1.17). Catalysed by L-serine dehydratase: Dpoa569_001835, Dpoa569_000994.
- O-Phospho-L-serine <=> 3-Phosphonooxypyruvate. O-Phospho-L-serine + 2-Oxoglutarate <=> 3-Phosphonooxypyruvate + L-Glutamate (R04173, EC 2.6.1.52). Catalysed by phosphoserine aminotransferase: serC (Dpoa569_002107), Dpoa569_003854.
- 3-Phosphonooxypyruvate <=> 3-Phospho-D-glycerate. 3-Phospho-D-glycerate + NAD+ <=> 3-Phosphonooxypyruvate + NADH + H+ (R01513, EC 1.1.1.95). Catalysed by D-3-phosphoglycerate dehydrogenase / 2-oxoglutarate reductase: serA (Dpoa569_000517), Dpoa569_000052, Dpoa569_002815.
- O-Phospho-L-serine => L-Cysteine. O-Phospho-L-serine + Hydrogen sulfide <=> L-Cysteine + Orthophosphate (R07274, EC 2.5.1.47). Catalysed by cysteine synthase: Dpoa569_002693, cysK.
- O-Phospho-L-serine => S-Sulfo-L-cysteine. O-Phospho-L-serine + Thiosulfate <=> S-Sulfo-L-cysteine + Orthophosphate (R12092, EC 2.8.5.1). Catalysed by S-sulfo-L-cysteine synthase (3-phospho-L-serine-dependent): Dpoa569_001723.
- O-Acetyl-L-serine => S-Sulfo-L-cysteine. O-Acetyl-L-serine + Thiosulfate <=> S-Sulfo-L-cysteine + Acetate (R03132, EC 2.5.1.144). Catalysed by S-sulfo-L-cysteine synthase (O-acetyl-L-serine-dependent): cysM (Dpoa569_003151).
- L-Methionine S-oxide => L-Methionine. L-Methionine + Thioredoxin disulfide + H2O <=> L-Methionine S-oxide + Thioredoxin (R02025, EC 1.8.4.14). Catalysed by L-methionine (R)-S-oxide reductase: Dpoa569_001703.
- (2R)-3-Sulfolactate <=> 3-Sulfopyruvate. (2R)-3-Sulfolactate + NAD+ <=> 3-Sulfopyruvate + NADH + H+ (R07136, EC 1.1.1.37). Catalysed by malate dehydrogenase: mdh (Dpoa569_003352).
- D-Cysteate + H2O <=> Pyruvate + HSO3- + Ammonia (R13759). Catalysed by L-cysteate sulfo-lyase: Dpoa569_002382.

Compounds on the reference map, across all species:
S-Adenosyl-L-methionine; S-Adenosyl-L-homocysteine; Pyruvate; L-Alanine; L-Aspartate; Glutathione; Sulfate; L-Serine; L-Methionine; Sulfite; L-Cysteine; 2-Oxobutanoate; L-Homocysteine; 5'-Methylthioadenosine; 3-Phospho-D-glycerate; L-Homoserine; Hydrogen sulfide; Methanethiol; L-Aspartate 4-semialdehyde; L-Cystine; L-Cysteate; 3-Sulfino-L-alanine; D-Cysteine; Mercaptopyruvate; O-Acetyl-L-serine; O-Phospho-L-serine; O-Acetyl-L-homoserine; O-Succinyl-L-homoserine; S-Adenosylmethioninamine; 4-Methylthio-2-oxobutanoic acid; 1-Aminocyclopropane-1-carboxylate; L-Homocystine; Thiocysteine; Dehydroalanine; L-Cystathionine; (S)-2-Aminobutanoate; L-Methionine S-oxide; 4-Phospho-L-aspartate; 5-Methylthio-D-ribose; N-Formylmethionine; 3-Phosphonooxypyruvate; S-Inosyl-L-homocysteine; S-Ribosyl-L-homocysteine; S-Methyl-5-thio-D-ribose 1-phosphate; S-Methyl-5-thio-D-ribulose 1-phosphate; Nicotianamine; Aminoacyl-L-methionine; S-Glutathionyl-L-cysteine; 3-Sulfinylpyruvate; 3-Sulfopyruvate; 3-Mercaptolactate; S-Sulfo-L-cysteine; Ethylene; 3-(Methylthio)propanoate; Sulfur dioxide; 1-Deoxy-D-xylulose 5-phosphate; HSO3-; (S)-3-Sulfolactate; (2R)-3-Sulfolactate; 1,2-Dihydroxy-5-(methylthio)pent-1-en-3-one; 2,3-Diketo-5-methylthiopentyl-1-phosphate; 2-Hydroxy-3-keto-5-methylthiopentenyl-1-phosphate; N-Acyl-L-homoserine lactone; 5'-S-Methyl-5'-thioinosine; gamma-L-Glutamyl-L-2-aminobutyrate; Ophthalmate; S-Methyl-1-thio-D-xylulose 5-phosphate

The pathway described above: Cysteine and methionine metabolism - Dickeya poaceiphila
KEGG pathway dic00270
Class: Metabolism > Amino acid metabolism

Cysteine and methionine are sulfur-containing amino acids. Cysteine is synthesized from serine through different pathways in different organism groups. In bacteria and plants, cysteine is converted from serine (via acetylserine) by transfer of hydrogen sulfide. In animals, methionine-derived homocysteine is used as sulfur source and its condensation product with serine (cystathionine) is converted to cysteine. Cysteine is metabolized to pyruvate in multiple routes. Methionine is an essential amino acid, which animals cannot synthesize. In bacteria and plants, methionine is synthesized from aspartate. S-Adenosylmethionine (SAM), synthesized from methionine and ATP, is a methyl group donor in many important transfer reactions including DNA methylation for regulation of gene expression. SAM may also be used to regenerate methionine in the methionine salvage pathway.

Modules complete in this genome:
- Cysteine biosynthesis, serine => cysteine (M00021)
- Methionine salvage pathway (M00034)
- Methionine biosynthesis, aspartate => homoserine => methionine (M00017)

Related pathways:
- Glycolysis / Gluconeogenesis; Alanine, aspartate and glutamate metabolism; Glycine, serine and threonine metabolism; Valine, leucine and isoleucine biosynthesis; Taurine and hypotaurine metabolism; Glutathione metabolism; Pyruvate metabolism; Propanoate metabolism; Pantothenate and CoA biosynthesis; Terpenoid backbone biosynthesis; Sulfur metabolism
